One subsystem of AGORA2 Bacteroides ovatus ERR2221136, a genome-scale metabolic model of Bacteroides ovatus ERR2221136, version 2.01: 21 reactions and 16 genes.

- 5-Deoxyadenosine + H2O -> 5-deoxyribose + Adenine in the cytosol. 5-deoxyadenosine nuclosidase, no gene assigned.
- N-acetyl-L-glutamate(2-) + ATP -> N-acetyl-L-gamma-glutamyl phosphate(3-) + ADP in the cytosol. acetylglutamate kinase (EC 2.7.2.8), encoded by ERR2221136.contigs.RAST.CDS.1416. MetaNetX MNXR382.
- N(2)-acetyl-L-ornithine + Carbamoyl phosphate -> N-Acetyl-L-citrulline + phosphate in the cytosol. N-acetylornithine carbamoyltransferase (EC 2.1.3.9), encoded by ERR2221136.contigs.RAST.CDS.4942. MetaNetX MNXR8742.
- N(2)-acetyl-L-ornithine + 2-Oxoglutarate <-> 2-acetamido-5-oxopentanoate + L-glutamate in the cytosol. acetylornithine transaminase (EC 2.6.1.11), encoded by ERR2221136.contigs.RAST.CDS.4985. MetaNetX MNXR30610.
- ATP + L-glutamate -> ADP + L-Glutamate 5-phosphate in the cytosol. glutamate 5-kinase (EC 2.7.2.11), encoded by ERR2221136.contigs.RAST.CDS.4944. MetaNetX MNXR32778.
- L-Glutamate 5-phosphate + H+ + NADPH <-> L-Glutamate 5-semialdehyde + NADP+ + phosphate in the cytosol. Glutamate-5-semialdehyde dehydrogenase, reversible (EC 1.2.1.41), encoded by ERR2221136.contigs.RAST.CDS.4943. MetaNetX MNXR2454.
- S-Adenosyl-L-methionine + H+ -> S-Adenosylmethioninamine + CO2 in the cytosol. Adenosylmethionine Decarboxylase (EC 4.1.1.50), no gene assigned. Rhea 15984; KEGG R00178; MetaNetX MNXR95455.
- 4-Guanidinobutanamide + H2O -> 4-Guanidinobutanoate + Ammonium in the cytosol. amidase (EC 3.5.1.4), encoded by ERR2221136.contigs.RAST.CDS.2126. MetaNetX MNXR81677.
- H2O + 2-Phenylacetamide -> Ammonium + phenylacetate in the cytosol. amidase (EC 3.5.1.4), encoded by ERR2221136.contigs.RAST.CDS.2126. MetaNetX MNXR81678.
- Acetamide + H2O -> Acetate + Ammonium in the cytosol. amidase (EC 3.5.1.4), encoded by ERR2221136.contigs.RAST.CDS.2126. MetaNetX MNXR81680.
- Acrylamide + H2O -> acrylate + Ammonium in the cytosol. amidase (EC 3.5.1.4), encoded by ERR2221136.contigs.RAST.CDS.2126. MetaNetX MNXR81681.
- L-arginine + H+ -> agmatinium(2+) + CO2 in the cytosol. arginine decarboxylase (EC 4.1.1.19), encoded by ERR2221136.contigs.RAST.CDS.1417. MetaNetX MNXR778.
- agmatinium(2+) + H2O -> N-Carbamoylputrescine + Ammonium in the cytosol. Agmantine deiminase (EC 3.5.3.12), encoded by ERR2221136.contigs.RAST.CDS.2127. MetaNetX MNXR81576.
- agmatinium(2+) + H2O -> Putrescine + Urea in the cytosol. agmatinase (EC 3.5.3.11), no gene assigned. MetaNetX MNXR558.
- 2-Oxoglutarate + erythro-4-hydroxy-L-glutamate(1-) -> 4-hydroxy-2-oxoglutarate(2-) + L-glutamate in the cytosol. L-Erythro-4-Hydroxyglutamate:2-Oxoglutarate Aminotransferase (EC 2.6.1.1), encoded by ERR2221136.contigs.RAST.CDS.3800 or ERR2221136.contigs.RAST.CDS.221 or ERR2221136.contigs.RAST.CDS.3007 or ERR2221136.contigs.RAST.CDS.805. MetaNetX MNXR33771.
- 4-hydroxy-2-oxoglutarate(2-) <-> glyoxylate + Pyruvate in the cytosol. 2-dehydro-3-deoxy-phosphogluconate aldolase (EC 4.1.2.14), encoded by ERR2221136.contigs.RAST.CDS.2759 and ERR2221136.contigs.RAST.CDS.2759. MetaNetX MNXR1487.
- 5-Methylthioadenosine + H2O -> 5-Methylthio-D-ribose + Adenine in the cytosol. methylthioadenosine nucleosidase (EC 3.2.2.16), encoded by ERR2221136.contigs.RAST.CDS.1324 and ERR2221136.contigs.RAST.CDS.1324. MetaNetX MNXR3638.
- NADP+ + L-proline <-> 1-Pyrroline-5-carboxylate + 2 H+ + NADPH in the cytosol. L-ProlineNADP+ 5-oxidoreductase (EC 1.5.1.2), encoded by ERR2221136.contigs.RAST.CDS.4984. MetaNetX MNXR7299.
- NAD+ + L-proline -> 1-Pyrroline-5-carboxylate + 2 H+ + NADH in the cytosol. L-ProlineNAD+ 5-Oxidoreductase (EC 1.5.1.2, 1.5.99.8), encoded by ERR2221136.contigs.RAST.CDS.4984. Rhea 14108; KEGG R01248; MetaNetX MNXR102303.
- Acetyl-CoA + Spermidine -> N(1)-acetylspermidinium(2+) + CoA + H+ in the cytosol. Spermidine acetyltransferase (EC 2.3.1.57), encoded by ERR2221136.contigs.RAST.CDS.803. MetaNetX MNXR104491.
- Acetyl-CoA + Spermidine -> CoA + H+ + N(8)-acetylspermidinium(2+) in the cytosol. Spermidine acetyltransferase (N8) (EC 2.3.1.57, 2.6.1.29), encoded by ERR2221136.contigs.RAST.CDS.803. MetaNetX MNXR104492.

Subsystem: Arginine and proline metabolism